Organism: Mizugakiibacter sediminis. Proteins placed by automatic annotation (unreviewed entries).

Sub-pathway: spermidine from putrescine
Step 1 of 1: spermidine synthase (EC 2.5.1.16). Genes: speE (MBSD_n0592, A0A0K8QKC5)
  S-adenosyl 3-(methylsulfanyl)propylamine + putrescine = S-methyl-5'-thioadenosine + spermidine + H(+) [RHEA:12721]

Pathway: spermidine biosynthesis (amine and polyamine biosynthesis) in Mizugakiibacter sediminis.
